Organism: Avicennia marina
Source: MapMan bin assignment (PLAZA 5.0)

Iron chelator transporter (6):
MSTRG.8625, MSTRG.12200, MSTRG.42, MSTRG.15614, MSTRG.3065, MSTRG.8535

Oligopeptide transporter (8):
MSTRG.12195, MSTRG.13028, MSTRG.16631, MSTRG.22183, MSTRG.3609, MSTRG.7120, MSTRG.7121, MSTRG.7134

MapMan bin: Solute transport > carrier-mediated transport > OPT family
Identifier: 24.2.10
Parent bin: Solute transport > carrier-mediated transport
Child terms with annotated genes: Solute transport > carrier-mediated transport > OPT family > iron chelator transporter (YSL) (6); Solute transport > carrier-mediated transport > OPT family > oligopeptide transporter (OPT) (8)
